Leading strand synthesis

Organism: Aegilops tauschii
Source: Plant Reactome R-ATA-9675815

Inferred computationally, by protein orthology, from the curated rice pathway; names of forms and residue numbers follow that pathway's proteins.

Part of: DNA strand Elongation

Steps in order:

Step 1. Binding of RFC
RNA primer:origin duplex:DNA primer + RFC heteropentamer → RFC heteropentamer:RNA primer:DNA primer:origin duplex
Location: nucleoplasm
Where:
  RNA primer:origin duplex:DNA primer = complex of DNA primer, RNA primer:origin duplex:DNA polymerase alpha:primase complex
  RNA primer:origin duplex:DNA polymerase alpha:primase complex = complex of RNA primer, origin of replication, DNA polymerase alpha:primase
  DNA polymerase alpha:primase = complex of LOC109753884, LOC109775161, AET2Gv20641300, Ghost homologue of POLA4
  RFC heteropentamer = complex of AET7Gv20944400, LOC109751264, Homologues of RFC3, LOC109773133, LOC109783018
  Homologues of RFC3 = any of LOC109746832, LOC109749628
  RFC heteropentamer:RNA primer:DNA primer:origin duplex = complex of RFC heteropentamer, RNA primer:origin duplex:DNA primer
Follows, from another pathway: Synthesis of 20 nucelotide primer at origin (in DNA replication Initiation)
Followed by: step 2

Step 2. Formation of sliding clamp
RFC heteropentamer:RNA primer:DNA primer:origin duplex + PCNA homotrimer + ATP → ADP + RFC heteropentamer:RNA primer:DNA primer:origin duplex:PCNA homotrimer
Location: nucleoplasm
Where:
  PCNA homotrimer = complex of 3 AET2Gv20820300
  RFC heteropentamer:RNA primer:DNA primer:origin duplex:PCNA homotrimer = complex of RFC heteropentamer, RNA primer:origin duplex:DNA primer, PCNA homotrimer
Followed by: step 3

Step 3. Dissociation of RFC after sliding clamp formation
RFC heteropentamer:RNA primer:DNA primer:origin duplex:PCNA homotrimer → RFC heteropentamer + RNA primer:DNA primer:origin duplex:PCNA homotrimer
Location: nucleoplasm
Where:
  RNA primer:DNA primer:origin duplex:PCNA homotrimer = complex of RNA primer:origin duplex:DNA primer, PCNA homotrimer
Followed by: step 4

Step 4. Formation of Processive complex
RNA primer:DNA primer:origin duplex:PCNA homotrimer + DNA polymerase delta tetramer → Processive complex
Location: nucleoplasm
Where:
  DNA polymerase delta tetramer = complex of LOC109735117, LOC109741484, LOC109737038, AET5Gv20712500
  Processive complex = complex of DNA polymerase delta tetramer, RNA primer:DNA primer:origin duplex:PCNA homotrimer
Leads on, in another pathway, to: Formation of Okazaki fragments (in Lagging strand synthesis)

Genes (14): AET2Gv20641300, AET2Gv20820300, AET5Gv20712500, AET7Gv20944400, LOC109735117, LOC109737038, LOC109741484, LOC109746832, LOC109749628, LOC109751264, LOC109753884, LOC109773133, LOC109775161, LOC109783018